L-isoleucine biosynthesis in Nocardioides albidus

Class: Amino-acid biosynthesis. Proteins placed by automatic annotation (unreviewed entries).

Sub-pathway: 2-oxobutanoate from L-threonine
Step 1 of 1: threonine ammonia-lyase (EC 4.3.1.19). Genes: ilvA (FHP29_02520, A0A5C4WIZ5)
  L-threonine = 2-oxobutanoate + NH4(+) [RHEA:22108]

Sub-pathway: L-isoleucine from 2-oxobutanoate
Step 1 of 4: acetolactate synthase (EC 2.2.1.6). Genes: ilvN (FHP29_07285, A0A5C4W3H3), FHP29_07280 (A0A5C4W5C6)
  2 pyruvate + H(+) = (2S)-2-acetolactate + CO2 [RHEA:25249]
Step 2 of 4: ketol-acid reductoisomerase (NADP(+)) (EC 1.1.1.86); ketol-acid reductoisomerase [NAD(P)(+)] (EC 1.1.1.383). Genes: ilvC (FHP29_07290, A0A5C4W3Q9)
  (2R)-2,3-dihydroxy-3-methylbutanoate + NADP(+) = (2S)-2-acetolactate + NADPH + H(+) [RHEA:22068]
  (2R,3R)-2,3-dihydroxy-3-methylpentanoate + NADP(+) = (S)-2-ethyl-2-hydroxy-3-oxobutanoate + NADPH + H(+) [RHEA:13493]
Step 3 of 4: dihydroxy-acid dehydratase (EC 4.2.1.9). Genes: ilvD (FHP29_07255, A0A5C4W3P5)
  (2R,3R)-2,3-dihydroxy-3-methylpentanoate = (S)-3-methyl-2-oxopentanoate + H2O [RHEA:27694]
  (2R)-2,3-dihydroxy-3-methylbutanoate = 3-methyl-2-oxobutanoate + H2O [RHEA:24809]
Step 4 of 4: branched-chain-amino-acid transaminase (EC 2.6.1.42). Genes: FHP29_07415 (A0A5C4W3S8)
  L-valine + 2-oxoglutarate = 3-methyl-2-oxobutanoate + L-glutamate [RHEA:24813]
  L-isoleucine + 2-oxoglutarate = (S)-3-methyl-2-oxopentanoate + L-glutamate [RHEA:24801]
  L-leucine + 2-oxoglutarate = 4-methyl-2-oxopentanoate + L-glutamate [RHEA:18321]
